RNA processing > RNA modification > mRNA methylation > N6-methylated AMP degradation
Miscanthus sinensis, MapMan bin assignment (PLAZA 5.0)

Identifier: 16.5.8.4
Parent bin: RNA processing > RNA modification > mRNA methylation
Child terms with annotated genes: RNA processing > RNA modification > mRNA methylation > N6-methylated AMP degradation > N6-methylated-AMP deaminase (MAPDA/ADAL) (2)

RNA processing > RNA modification > mRNA methylation > N6-methylated AMP degradation > N6-methylated-AMP deaminase (MAPDA/ADAL) (2):
Misin03G355400, Misin04G384800
